One subsystem of KBase model GCF_000725365.1, a genome-scale metabolic model of Terribacillus saccharophilus: 12 reactions and 14 genes.
The model file names no subsystems; reactions are grouped by the subsystem or pathway that their identifiers have in BiGG, VMH, KEGG or MetaCyc, so a group may be only a fragment of its pathway.

1. L-Alanine:glyoxylate aminotransferase, EC 2.6.1.44
   L-Alanine + Glyoxalate ⇌ Pyruvate + Glycine  (cytosol)
   Genes: GZ22_RS07765

2. L-Alanine:NAD+ oxidoreductase (deaminating), EC 1.4.1.1
   H2O + NAD + L-Alanine ⇌ NADH + NH3 + Pyruvate + H+  (cytosol)
   Genes: ald [GZ22_RS10480]

3. (S)-1-pyrroline-5-carboxylate:NAD+ oxidoreductase, EC 1.5.1.12
   2 H2O + NAD + 1-Pyrroline-5-carboxylate ⇌ NADH + L-Glutamate + H+  (cytosol)
   Genes: pruA [GZ22_RS15310]

4. L-glutamine:D-fructose-6-phosphate isomerase (deaminating), EC 2.6.1.16
   L-Glutamine + D-fructose-6-phosphate ⇌ L-Glutamate + D-Glucosamine phosphate  (cytosol)
   Genes: glmS [GZ22_RS00185]

5. L-Glutamate:NAD+ oxidoreductase (deaminating), EC 1.4.1.2, 1.4.1.3, 1.4.1.4
   H2O + NAD + L-Glutamate ⇌ NADH + NH3 + 2-Oxoglutarate + H+  (cytosol)
   Genes: GZ22_RS08165

6. L-Aspartate:2-oxoglutarate aminotransferase, EC 2.6.1.1
   2-Oxoglutarate + L-Aspartate ⇌ L-Glutamate + Oxaloacetate  (cytosol)
   Genes: GZ22_RS00795 and pdxR [GZ22_RS04115]

7. L-Glutamate:ammonia ligase (ADP-forming), EC 6.3.1.2
   ATP + NH3 + L-Glutamate → ADP + Phosphate + L-Glutamine + H+  (cytosol)
   Genes: glnA [GZ22_RS07025]

8. L-Glutamate:NADP+ oxidoreductase (transaminating), EC 1.4.1.13
   NADP + 2 L-Glutamate ⇌ NADPH + 2-Oxoglutarate + L-Glutamine + H+  (cytosol)
   Genes: gltB [GZ22_RS07500] and gltD [GZ22_RS07505]

9. L-Asparagine amidohydrolase, EC 3.5.1.1, 3.5.1.38
   H2O + L-Asparagine ⇌ NH3 + L-Aspartate  (cytosol)
   Genes: GZ22_RS08155

10. L-Citrulline:L-aspartate ligase (AMP-forming), EC 6.3.4.5
   ATP + L-Aspartate + Citrulline ⇌ PPi + AMP + 2 H+ + L-Argininosuccinate  (cytosol)
   Genes: GZ22_RS01490

11. 2-(Nomega-L-arginino)succinate arginine-lyase (fumarate-forming), EC 4.3.2.1
   L-Argininosuccinate ⇌ L-Arginine + Fumarate  (cytosol)
   Genes: argH [GZ22_RS01495]

12. L-Aspartate ammonia-lyase, EC 3.5.1.38, 4.3.1.1
   L-Aspartate ⇌ NH3 + Fumarate  (cytosol)
   Genes: aspA [GZ22_RS14180]

Subsystem: Alanine, aspartate and glutamate metabolism